Organism: Micromonas commoda
Source: MapMan bin assignment (PLAZA 5.0)

Genes assigned to this bin (2):
- MCO04G282
- MCO07G379

MapMan bin: Nucleotide metabolism > purines > catabolism > ureidoglycine aminohydrolase
Identifier: 6.1.5.9
Parent bin: Nucleotide metabolism > purines > catabolism
